Biotin biosynthesis in Serpentinimonas maccroryi

Class: Cofactor biosynthesis. Proteins placed by automatic annotation (unreviewed entries).

Sub-pathway: 7,8-diaminononanoate from 8-amino-7-oxononanoate (SAM route)
Step 1 of 1: adenosylmethionine--8-amino-7-oxononanoate transaminase (EC 2.6.1.62). Genes: bioA (SMCB_1271, A0A060NX68)
  (8S)-8-amino-7-oxononanoate + S-adenosyl-L-methionine = S-adenosyl-4-methylsulfanyl-2-oxobutanoate + (7R,8S)-7,8-diammoniononanoate [RHEA:16861]

Sub-pathway: biotin from 7,8-diaminononanoate
Step 1 of 2: dethiobiotin synthase (EC 6.3.3.3). Genes: bioD (SMCB_1269, A0A060NP06)
  (7R,8S)-7,8-diammoniononanoate + CO2 + ATP = (4R,5S)-dethiobiotin + ADP + phosphate + 3 H(+) [RHEA:15805]
Step 2 of 2: biotin synthase (EC 2.8.1.6). Genes: bioB (SMCB_1268, A0A060NLR7)
  (4R,5S)-dethiobiotin + (sulfur carrier)-SH + 2 reduced [2Fe-2S]-[ferredoxin] + 2 S-adenosyl-L-methionine = (sulfur carrier)-H + biotin + 2 5'-deoxyadenosine + 2 L-methionine + 2 oxidized [2Fe-2S]-[ferredoxin] [RHEA:22060]

Not placed at a step:
Member: 8-amino-7-oxononanoate synthase (EC 2.3.1.47). Genes: bioF (SMCB_1270, A0A060NVC1)
  6-carboxyhexanoyl-[ACP] + L-alanine + H(+) = (8S)-8-amino-7-oxononanoate + holo-[ACP] + CO2 [RHEA:42288]
